# Amino sugar and nucleotide sugar metabolism - Pseudomonas eucalypticola
KEGG pathway pez00520
Organism: Pseudomonas eucalypticola (Prokaryotes > Bacteria > other Gammaproteobacteria > Pseudomonas)
Derived from the reference map by orthology, which does not show that the pathway is active here.
Class: Metabolism > Glycan biosynthesis and metabolism

[UDP-MurNAc biosynthesis, Fru-6P => UDP-MurNAc (module M00995, complete in this genome)]
(1) D-Fructose 6-phosphate => D-Glucosamine 6-phosphate. L-Glutamine + D-Fructose 6-phosphate <=> L-Glutamate + D-Glucosamine 6-phosphate (R00768, EC 2.6.1.16). Catalysed by glutamine---fructose-6-phosphate transaminase (isomerizing): glmS (HWQ56_28630).
(2) D-Glucosamine 6-phosphate <=> alpha-D-Glucosamine 1-phosphate. alpha-D-Glucosamine 1-phosphate <=> D-Glucosamine 6-phosphate (R02060, EC 5.4.2.10). Catalysed by phosphoglucosamine mutase: glmM (HWQ56_03825).
(3) alpha-D-Glucosamine 1-phosphate => N-Acetyl-alpha-D-glucosamine 1-phosphate. Acetyl-CoA + alpha-D-Glucosamine 1-phosphate <=> CoA + N-Acetyl-alpha-D-glucosamine 1-phosphate (R05332, EC 2.3.1.157). Catalysed by bifunctional UDP-N-acetylglucosamine pyrophosphorylase / glucosamine-1-phosphate N-acetyltransferase: glmU (HWQ56_28640); glucosamine-1-phosphate N-acetyltransferase: HWQ56_07990.
(4) N-Acetyl-alpha-D-glucosamine 1-phosphate => UDP-N-acetyl-alpha-D-glucosamine. UTP + N-Acetyl-alpha-D-glucosamine 1-phosphate <=> Diphosphate + UDP-N-acetyl-alpha-D-glucosamine (R00416, EC 2.7.7.23). Catalysed by bifunctional UDP-N-acetylglucosamine pyrophosphorylase / glucosamine-1-phosphate N-acetyltransferase: glmU.
(5) UDP-N-acetyl-alpha-D-glucosamine => UDP-N-acetyl-3-(1-carboxyvinyl)-D-glucosamine. Phosphoenolpyruvate + UDP-N-acetyl-alpha-D-glucosamine <=> UDP-N-acetyl-3-(1-carboxyvinyl)-D-glucosamine + Orthophosphate (R00660, EC 2.5.1.7). Catalysed by UDP-N-acetylglucosamine 1-carboxyvinyltransferase: murA (HWQ56_24180).
(6) UDP-N-acetyl-3-(1-carboxyvinyl)-D-glucosamine => UDP-N-acetylmuramate. UDP-N-acetylmuramate + NAD+ <=> UDP-N-acetyl-3-(1-carboxyvinyl)-D-glucosamine + NADH + H+ (R03191, EC 1.3.1.98). Catalysed by UDP-N-acetylmuramate dehydrogenase: murB (HWQ56_20725). Alternatively: UDP-N-acetylmuramate + NADP+ <=> UDP-N-acetyl-3-(1-carboxyvinyl)-D-glucosamine + NADPH + H+ (R03192, EC 1.3.1.98). Catalysed by UDP-N-acetylmuramate dehydrogenase: murB.

[UDP-MurNAc biosynthesis, anhMurNAc => UDP-MurNAc (module M00996, complete in this genome)]
(1) 1,6-Anhydro-N-acetyl-beta-muramate => N-Acetylmuramic acid 6-phosphate. ATP + 1,6-Anhydro-N-acetyl-beta-muramate + H2O <=> ADP + N-Acetylmuramic acid 6-phosphate (R12755, EC 2.7.1.170). Catalysed by anhydro-N-acetylmuramic acid kinase: HWQ56_26030.
(2) N-Acetylmuramic acid 6-phosphate => N-Acetylmuramate. N-Acetylmuramic acid 6-phosphate + H2O <=> N-Acetylmuramate + Orthophosphate (R11785, EC 3.1.3.105). Catalysed by N-acetyl-D-muramate 6-phosphate phosphatase: mupP (HWQ56_21455).
(3) N-Acetylmuramate => N-Acetylmuramic acid alpha-1-phosphate. N-Acetylmuramate + ATP <=> N-Acetylmuramic acid alpha-1-phosphate + ADP (R11024, EC 2.7.1.221). Catalysed by N-acetylmuramate 1-kinase: HWQ56_26170.
(4) N-Acetylmuramic acid alpha-1-phosphate => UDP-N-acetylmuramate. N-Acetylmuramic acid alpha-1-phosphate + UTP <=> UDP-N-acetylmuramate + Diphosphate (R11025, EC 2.7.7.99). Catalysed by N-acetyl-alpha-D-muramate 1-phosphate uridylyltransferase: HWQ56_26165.

[UDP-Glc biosynthesis, Glc => UDP-Glc (module M00549, complete in this genome)]
(1) alpha-D-Glucose => alpha-D-Glucose 6-phosphate. ATP + alpha-D-Glucose <=> ADP + alpha-D-Glucose 6-phosphate (R01786, EC 2.7.1.2). Catalysed by glucokinase: HWQ56_05315.
(2) alpha-D-Glucose 6-phosphate <=> D-Glucose 1-phosphate. D-Glucose 1-phosphate <=> alpha-D-Glucose 6-phosphate (R00959, EC 5.4.2.2). Catalysed by phosphoglucomutase: HWQ56_12370; phosphomannomutase / phosphoglucomutase: HWQ56_27985.
(3) D-Glucose 1-phosphate <=> UDP-glucose. UTP + D-Glucose 1-phosphate <=> Diphosphate + UDP-glucose (R00289, EC 2.7.7.9). Catalysed by UTP--glucose-1-phosphate uridylyltransferase: galU (HWQ56_13135).

[GDP-Man biosynthesis, Fru-6P => GDP-Man (module M01000, complete in this genome)]
(1) D-Fructose 6-phosphate <=> D-Mannose 6-phosphate. D-Mannose 6-phosphate <=> D-Fructose 6-phosphate (R00772, EC 5.3.1.8). Catalysed by mannose-1-phosphate guanylyltransferase / mannose-6-phosphate isomerase: HWQ56_04995, HWQ56_09945.
(2) D-Mannose 6-phosphate <=> D-Mannose 1-phosphate (R01818, EC 5.4.2.8). Catalysed by phosphomannomutase / phosphoglucomutase: HWQ56_27985.
(3) D-Mannose 1-phosphate <=> GDP-mannose. GTP + D-Mannose 1-phosphate <=> Diphosphate + GDP-mannose (R00885, EC 2.7.7.13). Catalysed by mannose-1-phosphate guanylyltransferase / mannose-6-phosphate isomerase: HWQ56_04995, HWQ56_09945.

[Further reactions]
  UDP-glucose => UDP-glucuronate. UDP-glucose + H2O + 2 NAD+ <=> UDP-glucuronate + 2 NADH + 2 H+ (R00286, EC 1.1.1.22). Catalysed by UDPglucose 6-dehydrogenase: HWQ56_11350.
  UDP-glucose <=> UDP-alpha-D-galactose (R00291, EC 5.1.3.2). Catalysed by UDP-glucose 4-epimerase: HWQ56_25725.
  N-Acetyl-D-glucosamine => N-Acetyl-alpha-D-glucosamine 1-phosphate. N-Acetyl-D-glucosamine + ATP <=> N-Acetyl-alpha-D-glucosamine 1-phosphate + ADP (R08968, EC 2.7.1.162, 2.7.1.-). Catalysed by N-acetylmuramate 1-kinase: HWQ56_26170.
  Chitobiose => N-Acetyl-D-glucosamine. Chitobiose + H2O <=> 2 N-Acetyl-D-glucosamine (R00022, EC 3.2.1.52). Catalysed by beta-N-acetylhexosaminidase: nagZ (HWQ56_10050).
  alpha-D-Glucose 6-phosphate <=> beta-D-Fructose 6-phosphate (R02740, EC 5.3.1.9). Catalysed by glucose-6-phosphate isomerase: pgi (HWQ56_03910).
  alpha-D-Glucose 6-phosphate <=> D-Fructose 6-phosphate (R13199, EC 5.3.1.9). Catalysed by glucose-6-phosphate isomerase: pgi.
  D-Glucose 1-phosphate => dTDP-glucose. dTTP + D-Glucose 1-phosphate <=> Diphosphate + dTDP-glucose (R02328, EC 2.7.7.24). Catalysed by glucose-1-phosphate thymidylyltransferase: rfbA (HWQ56_01725).
  GDP-mannose => GDP-D-mannuronate. GDP-mannose + H2O + 2 NAD+ <=> GDP-D-mannuronate + 2 NADH + 2 H+ (R00880, EC 1.1.1.132). Catalysed by GDP-mannose 6-dehydrogenase: HWQ56_05050.
  D-Fructose => D-Fructose 6-phosphate. ATP + D-Fructose <=> ADP + D-Fructose 6-phosphate (R00760, EC 2.7.1.4). Catalysed by fructokinase: HWQ56_13930.

[Modules complete in this genome]
  UDP-Glc biosynthesis, Glc => UDP-Glc (M00549)
  UDP-GlcNAc biosynthesis, prokaryotes, Fru-6P => UDP-GlcNAc (M00909)
  UDP-MurNAc biosynthesis, Fru-6P => UDP-MurNAc (M00995)
  UDP-MurNAc biosynthesis, anhMurNAc => UDP-MurNAc (M00996)
  GDP-Man biosynthesis, Fru-6P => GDP-Man (M01000)
